Pathway: Arginine biosynthesis - Echinicola strongylocentroti
KEGG pathway est00220
Organism: Echinicola strongylocentroti (Prokaryotes > Bacteria > Bacteroidota > Echinicola)
Projected from a reference pathway through KEGG orthologs, so not all of it need apply to this organism.
Class: Metabolism > Amino acid metabolism

## Arginine biosynthesis, glutamate => acetylcitrulline => arginine (module M00845, partly present)
Step 1: L-Glutamate => N-Acetyl-L-glutamate. Reaction R00259. No gene is listed for this step.
Step 2: N-Acetyl-L-glutamate => N-Acetyl-L-glutamate 5-phosphate. ATP + N-Acetyl-L-glutamate <=> ADP + N-Acetyl-L-glutamate 5-phosphate (R02649, EC 2.7.2.8). Catalysed by acetylglutamate kinase: argB (DN752_02600).
Step 3: N-Acetyl-L-glutamate 5-phosphate => N-Acetyl-L-glutamate 5-semialdehyde. N-Acetyl-L-glutamate 5-semialdehyde + Orthophosphate + NADP+ <=> N-Acetyl-L-glutamate 5-phosphate + NADPH + H+ (R03443, EC 1.2.1.38). Catalysed by N-acetyl-gamma-glutamyl-phosphate reductase: DN752_02585.
Step 4: N-Acetyl-L-glutamate 5-semialdehyde => N-Acetylornithine. N-Acetylornithine + 2-Oxoglutarate <=> N-Acetyl-L-glutamate 5-semialdehyde + L-Glutamate (R02283, EC 2.6.1.11). Catalysed by acetylornithine/N-succinyldiaminopimelate aminotransferase: DN752_02590.
Step 5: N-Acetylornithine + Carbamoyl phosphate => N-Acetyl-L-citrulline. Reaction R07245. No gene is listed for this step.
Step 6: N-Acetyl-L-citrulline => L-Citrulline. N-Acetyl-L-citrulline + H2O <=> Acetate + L-Citrulline (R09107, EC 3.5.1.16). Catalysed by acetylornithine deacetylase: DN752_02605.
Step 7: L-Citrulline + L-Aspartate => N-(L-Arginino)succinate. ATP + L-Citrulline + L-Aspartate <=> AMP + Diphosphate + N-(L-Arginino)succinate (R01954, EC 6.3.4.5). Catalysed by argininosuccinate synthase: argG (DN752_02580).
Step 8: N-(L-Arginino)succinate => L-Arginine + Fumarate. N-(L-Arginino)succinate <=> Fumarate + L-Arginine (R01086, EC 4.3.2.1). Catalysed by argininosuccinate lyase: argH (DN752_02610).

## Ornithine-ammonia cycle (module M00978, partly present)
Step 1: Ammonia => L-Glutamine. ATP + L-Glutamate + Ammonia <=> ADP + Orthophosphate + L-Glutamine (R00253, EC 6.3.1.2). Catalysed by glutamine synthetase: DN752_17420.
Step 2: L-Glutamine => Carbamoyl phosphate. 2 ATP + L-Glutamine + HCO3- + H2O <=> 2 ADP + Orthophosphate + L-Glutamate + Carbamoyl phosphate (R00575, EC 6.3.5.5). Catalysed by carbamoyl-phosphate synthase large subunit: DN752_10180; carbamoyl-phosphate synthase small subunit: DN752_07670.
Step 3: Carbamoyl phosphate => L-Citrulline. Reaction R01398. No gene is listed for this step.
Step 4: L-Citrulline => N-(L-Arginino)succinate. Reaction R01954 (argG), as in step 7 of module M00845.
Step 5: N-(L-Arginino)succinate => L-Arginine. Reaction R01086 (argH), as in step 8 of module M00845.
Step 6: L-Arginine => CO2 + Ammonia. Reaction R13308. No gene is listed for this step.

## Further reactions
* N-Acetylornithine => L-Ornithine. N-Acetylornithine + H2O <=> Acetate + L-Ornithine (R00669, EC 3.5.1.16). Catalysed by acetylornithine deacetylase: DN752_02605.
* L-Arginine => L-Ornithine + Urea. L-Arginine + H2O <=> L-Ornithine + Urea (R00551, EC 3.5.3.1). Catalysed by arginase: DN752_18330.
* L-Glutamate <=> Ammonia. L-Glutamate + NAD+ + H2O <=> 2-Oxoglutarate + Ammonia + NADH + H+ (R00243, EC 1.4.1.3). Catalysed by glutamate dehydrogenase (NAD(P)+): DN752_13630.
* L-Glutamate <=> Ammonia. L-Glutamate + NADP+ + H2O <=> 2-Oxoglutarate + Ammonia + NADPH + H+ (R00248, EC 1.4.1.3). Catalysed by glutamate dehydrogenase (NAD(P)+): DN752_13630.
* L-Arginine <=> L-Citrulline. L-Arginine + H2O <=> L-Citrulline + Ammonia (R00552, EC 3.5.3.6). Catalysed by arginine deiminase: DN752_07130.
* L-Glutamine => Ammonia. L-Glutamine + H2O <=> L-Glutamate + Ammonia (R00256, EC 6.3.5.5). Catalysed by carbamoyl-phosphate synthase large subunit: DN752_10180; carbamoyl-phosphate synthase small subunit: DN752_07670.
* Urea => Ammonia + HCO3-. Urea + 2 H2O <=> HCO3- + 2 Ammonia (R13420, EC 3.5.1.5). Catalysed by urease subunit alpha: ureC (DN752_00050); urease subunit beta: DN752_00045; urease subunit gamma: ureA (DN752_00040).
* 2-Oxoglutarate => L-Glutamate. L-Alanine + 2-Oxoglutarate <=> Pyruvate + L-Glutamate (R00258, EC 2.6.1.2). Catalysed by alanine-synthesizing transaminase: DN752_06710.
* 2-Oxoglutarate => L-Glutamate. L-Aspartate + 2-Oxoglutarate <=> Oxaloacetate + L-Glutamate (R00355, EC 2.6.1.1). Catalysed by aspartate aminotransferase: DN752_09715.

## Compounds on the reference map, across all species
CO2; Ammonia; L-Glutamate; 2-Oxoglutarate; L-Aspartate; L-Arginine; L-Glutamine; L-Ornithine; Urea; Fumarate; Carbamoyl phosphate; HCO3-; L-Citrulline; N-Acetylornithine; N-Acetyl-L-glutamate; Urea-1-carboxylate; N-Acetyl-L-glutamate 5-semialdehyde; N-(L-Arginino)succinate; N-Acetyl-L-glutamate 5-phosphate; N-Acetyl-L-citrulline; LysW-L-glutamate; LysW-L-glutamyl 5-phosphate; LysW-L-glutamate 5-semialdehyde; LysW-L-ornithine

## Related pathways
* Citrate cycle (TCA cycle); Pyrimidine metabolism; Alanine, aspartate and glutamate metabolism; Arginine and proline metabolism; D-Amino acid metabolism; Nitrogen metabolism
